A KEGG organism pathway
Organism: Harmonia axyridis (harlequin ladybird) (Eukaryotes > Animals > Insects > Coleoptera)
Genes are placed on KEGG's reference pathway by orthology. The organism may not use every step.
Only part of this genome's gene assignments is listed here.

Reactions
2-Aminoethylphosphonate => CMP-2-aminoethylphosphonate. CTP + 2-Aminoethylphosphonate <=> Diphosphate + CMP-2-aminoethylphosphonate (R04247, EC 2.7.7.14). Catalysed by ethanolamine-phosphate cytidylyltransferase: 123673833.
N-Trimethyl-2-aminoethylphosphonate => CMP-N-trimethyl-2-aminoethylphosphonate. CTP + N-Trimethyl-2-aminoethylphosphonate <=> Diphosphate + CMP-N-trimethyl-2-aminoethylphosphonate (R02590, EC 2.7.7.15). Catalysed by choline-phosphate cytidylyltransferase: 123677502.

This pathway is Phosphonate and phosphinate metabolism - Harmonia axyridis (harlequin ladybird).
KEGG pathway haxr00440
Class: Metabolism > Metabolism of other amino acids
